L-homocysteine biosynthesis in Rhodoplanes serenus

Class: Amino-acid biosynthesis. Proteins placed by automatic annotation (unreviewed entries).

Sub-pathway: L-homocysteine from S-adenosyl-L-homocysteine
Step 1 of 1: adenosylhomocysteinase (EC 3.13.2.1). Genes: ahcY (RHODGE_RHODGE_02132, A0A3S5CY95)
  S-adenosyl-L-homocysteine + H2O = L-homocysteine + adenosine [RHEA:21708]
